UMP biosynthesis via salvage pathway in Aleadryas rufinucha

Class: Pyrimidine metabolism. Proteins placed by automatic annotation (unreviewed entries).

Sub-pathway: UMP from uridine
Step 1 of 1: uridine/cytidine kinase (EC 2.7.1.48). Genes: Uckl1_0 (ALERUF_R01046, A0A7K8HK24)
  uridine + ATP = UMP + ADP + H(+) [RHEA:16825]
  cytidine + ATP = CMP + ADP + H(+) [RHEA:24674]
Step 1 of 1: uridine/cytidine kinase (EC 2.7.1.48). Genes: Uck1 (ALERUF_R12033, A0A7K8HLY9), Uckl1_1 (ALERUF_R00956, A0A7K8IA30), Uck2 (ALERUF_R03187, A0A7K8IBA7)
  cytidine + ATP = CMP + ADP + H(+) [RHEA:24674]
  uridine + ATP = UMP + ADP + H(+) [RHEA:16825]

Sub-pathway: uracil from uridine (phosphorylase route)
Step 1 of 1: uridine phosphorylase (EC 2.4.2.3); pyrimidine-nucleoside phosphorylase (EC 2.4.2.2). Genes: Upp1 (ALERUF_R06234, A0A7K8HRI7), Upp2 (ALERUF_R05465, A0A7K8I3E0)
  uridine + phosphate = alpha-D-ribose 1-phosphate + uracil [RHEA:24388]
